Pyridoxine 5'-phosphate biosynthesis in Mycolicibacterium hassiacum DSM 44199

Class: Cofactor biosynthesis. Proteins placed by automatic annotation (unreviewed entries).

Sub-pathway: pyridoxine 5'-phosphate from D-erythrose 4-phosphate
Step 3 of 5: phosphoserine transaminase (EC 2.6.1.52). Genes: serC (C731_3634, K5BJ24)
  4-(phosphooxy)-L-threonine + 2-oxoglutarate = (R)-3-hydroxy-2-oxo-4-phosphooxybutanoate + L-glutamate [RHEA:16573]
  O-phospho-L-serine + 2-oxoglutarate = 3-phosphooxypyruvate + L-glutamate [RHEA:14329]
